Organism: Homo sapiens
Evidence: text mining, prediction, high-throughput screens or automatic expansion of pathway diagrams; not curated as such by hand

Text-mined or predicted regulation:
1. Transcription factors without a cited paper, each regulates transcription of [this gene product]: CTCF, SPI1, STAT1 [PAZAR, DoRothEA confidence D]; E2F4, ELK4, NFYA, NFYB [ENCODE-proximal]
2. Phosphorylation at Ser810 by NEK2 [RLIMS-P; PMID 26290419]

Target: KIF24
Identifier: Q5T7B8
Protein name: Kinesin-like protein KIF24